One subsystem of EMBL GEMs Chlamydophila pecorum E58, a genome-scale metabolic model of Chlamydophila pecorum E58: 75 reactions and 12 genes.
The model file names no subsystems; reactions are grouped by the subsystem or pathway that their identifiers have in BiGG, VMH, KEGG or MetaCyc, so a group may be only a fragment of its pathway.

reaction | equation | compartment | EC | gene rule | PMID
2-Acyl-sn-glycero-3-phosphatidate (n-C14:1) transporter via facilitated diffusion (periplasm) | 2-tetradec-7-enoyl-sn-glycerol 3-phosphate [periplasm] -> 2-tetradec-7-enoyl-sn-glycerol 3-phosphate [cytosol] | several | - | - | -
2-Acyl-sn-glycero-3-phosphatidate (n-C16:1) transporter via facilitated diffusion (periplasm) | 2-hexadec-9-enoyl-sn-glycerol 3-phosphate [periplasm] -> 2-hexadec-9-enoyl-sn-glycerol 3-phosphate [cytosol] | several | - | - | -
2-Acyl-sn-glycero-3-phosphoethanolamine (n-C12:0) transporter via facilitated diffusion (periplasm) | 2-Acyl-sn-glycero-3-phosphoethanolamine (n-C12:0) [periplasm] -> 2-Acyl-sn-glycero-3-phosphoethanolamine (n-C12:0) [cytosol] | several | - | - | -
2-Acyl-sn-glycero-3-phosphoethanolamine (n-C14:0) transporter via facilitated diffusion (periplasm) | 2-Acyl-sn-glycero-3-phosphoethanolamine (n-C14:0) [periplasm] -> 2-Acyl-sn-glycero-3-phosphoethanolamine (n-C14:0) [cytosol] | several | - | - | -
2-Acyl-sn-glycero-3-phosphoethanolamine (n-C14:1) transporter via facilitated diffusion (periplasm) | 2-Acyl-sn-glycero-3-phosphoethanolamine (n-C14:1) [periplasm] -> 2-Acyl-sn-glycero-3-phosphoethanolamine (n-C14:1) [cytosol] | several | - | - | -
2-Acyl-sn-glycero-3-phosphoethanolamine (n-C16:1) transporter via facilitated diffusion (periplasm) | 2-Acyl-sn-glycero-3-phosphoethanolamine (n-C16:1) [periplasm] -> 2-Acyl-sn-glycero-3-phosphoethanolamine (n-C16:1) [cytosol] | several | - | - | -
2-Acyl-sn-glycero-3-phosphoethanolamine (n-C18:1) transporter via facilitated diffusion (periplasm) | 2-Acyl-sn-glycero-3-phosphoethanolamine (n-C18:1) [periplasm] -> 2-Acyl-sn-glycero-3-phosphoethanolamine (n-C18:1) [cytosol] | several | - | - | -
2-Acyl-sn-glycero-3-phosphoglycerol (n-C12:0) transporter via facilitated diffusion (periplasm) | 2-Acyl-sn-glycero-3-phosphoglycerol (n-C12:0) [periplasm] -> 2-Acyl-sn-glycero-3-phosphoglycerol (n-C12:0) [cytosol] | several | - | - | -
2-Acyl-sn-glycero-3-phosphoglycerol (n-C14:0) transporter via facilitated diffusion (periplasm) | 2-Acyl-sn-glycero-3-phosphoglycerol (n-C14:0) [periplasm] -> 2-Acyl-sn-glycero-3-phosphoglycerol (n-C14:0) [cytosol] | several | - | - | -
2-Acyl-sn-glycero-3-phosphoglycerol (n-C14:1) transporter via facilitated diffusion (periplasm) | 2-Acyl-sn-glycero-3-phosphoglycerol (n-C14:1) [periplasm] -> 2-Acyl-sn-glycero-3-phosphoglycerol (n-C14:1) [cytosol] | several | - | - | -
2-Acyl-sn-glycero-3-phosphoglycerol (n-C16:0) transporter via facilitated diffusion (periplasm) | 2-Acyl-sn-glycero-3-phosphoglycerol (n-C16:0) [periplasm] -> 2-Acyl-sn-glycero-3-phosphoglycerol (n-C16:0) [cytosol] | several | - | - | -
2-Acyl-sn-glycero-3-phosphoglycerol (n-C16:1) transporter via facilitated diffusion (periplasm) | 2-Acyl-sn-glycero-3-phosphoglycerol (n-C16:1) [periplasm] -> 2-Acyl-sn-glycero-3-phosphoglycerol (n-C16:1) [cytosol] | several | - | - | -
2-Acyl-sn-glycero-3-phosphoglycerol (n-C18:0) transporter via facilitated diffusion (periplasm) | 2-Acyl-sn-glycero-3-phosphoglycerol (n-C18:0) [periplasm] -> 2-Acyl-sn-glycero-3-phosphoglycerol (n-C18:0) [cytosol] | several | - | - | -
2-Acyl-sn-glycero-3-phosphoglycerol (n-C18:1) transporter via facilitated diffusion (periplasm) | 2-Acyl-sn-glycero-3-phosphoglycerol (n-C18:1) [periplasm] -> 2-Acyl-sn-glycero-3-phosphoglycerol (n-C18:1) [cytosol] | several | - | - | -
2-oxobutanoate transport out via proton symport (periplasm) | 2-Oxobutanoate [cytosol] + H+ [cytosol] -> H+ [periplasm] + 2-Oxobutanoate [periplasm] | several | - | - | -
4-hydroxy-L-threonine transport | H+ [periplasm] + 4-Hydroxy-L-threonine [periplasm] <-> 4-Hydroxy-L-threonine [cytosol] + H+ [cytosol] | several | - | - | -
Acetate reversible transport via proton symport (periplasm) | Acetate [periplasm] + H+ [periplasm] <-> Acetate [cytosol] + H+ [cytosol] | several | - | - | -
Aspartate transport via proton symport (2 H) (periplasm) | L-Aspartate [periplasm] + 2 H+ [periplasm] -> L-Aspartate [cytosol] + 2 H+ [cytosol] | several | - | WP_013712595.1 | -
L-aspartate transport in via proton symport (periplasm) | L-Aspartate [periplasm] + H+ [periplasm] -> L-Aspartate [cytosol] + H+ [cytosol] | several | - | WP_013712595.1 or WP_013712870.1 | -
CO2 transporter via diffusion (periplasm) | CO2 [periplasm] <-> CO2 [cytosol] | several | - | none (spontaneous) | -
Iron (II) transport via ABC system (GTP) (periplasm) | GTP [cytosol] + H2O [cytosol] + Fe2+ [periplasm] -> Fe2+ [cytosol] + GDP [cytosol] + H+ [cytosol] + Phosphate [cytosol] | several | - | WP_013712836.1 | -
Iron (III) transport via ABC system (GTP) (periplasm) | GTP [cytosol] + H2O [cytosol] + Fe3+ [periplasm] -> Fe3+ [cytosol] + GDP [cytosol] + H+ [cytosol] + Phosphate [cytosol] | several | - | WP_013712836.1 | -
Formate transport via diffusion (cytoplasm to periplasm) | Formate [cytosol] -> Formate [periplasm] | several | - | - | -
Fumarate transport via proton symport (2 H) (periplasm) | Fumarate [periplasm] + 2 H+ [periplasm] -> Fumarate [cytosol] + 2 H+ [cytosol] | several | - | WP_013712595.1 | -
4-aminobutyrate/glutamate antiport (periplasm) | 4-Aminobutanoate [cytosol] + L-Glutamate [periplasm] <-> L-Glutamate [cytosol] + 4-Aminobutanoate [periplasm] | several | - | MarsBar_RS03810 [WP_013712876_1] | -
L-glutamate transport via proton symport, reversible (periplasm) | L-Glutamate [periplasm] + H+ [periplasm] <-> L-Glutamate [cytosol] + H+ [cytosol] | several | - | WP_013712595.1 or WP_013712870.1 | -
Glycerol transport via channel (periplasm) | Glycerol [cytosol] <-> Glycerol [periplasm] | several | - | none (spontaneous) | -
H2O transport via diffusion (periplasm) | H2O [periplasm] <-> H2O [cytosol] | several | - | none (spontaneous) | -
Hydrogen transport diffusion (periplasm) | H2 [periplasm] <-> H2 [cytosol] | several | - | none (spontaneous) | -
Hypoxanthine transport (periplasm) | Hypoxanthine [periplasm] <-> Hypoxanthine [cytosol] | several | - | - | -
ICITt kt | H+ [periplasm] + Isocitrate [periplasm] <-> H+ [cytosol] + Isocitrate [cytosol] | several | - | - | -
L-isoleucine reversible transport via proton symport (periplasm) | H+ [periplasm] + L-Isoleucine [periplasm] <-> H+ [cytosol] + L-Isoleucine [cytosol] | several | - | WP_013712300.1 | -
KDO(2)-lipid IV A transport via ABC system (periplasm) | ATP [cytosol] + H2O [cytosol] + KDO(2)-lipid IV(A) [cytosol] -> ADP [cytosol] + H+ [cytosol] + Phosphate [cytosol] + KDO(2)-lipid IV(A) [periplasm] | several | - | WP_041467089.1 | -
L-leucine reversible transport via proton symport (periplasm) | H+ [periplasm] + L-Leucine [periplasm] <-> H+ [cytosol] + L-Leucine [cytosol] | several | - | WP_013712300.1 | -
L-lysine transport in via proton symport (periplasm) | H+ [periplasm] + L-Lysine [periplasm] -> H+ [cytosol] + L-Lysine [cytosol] | several | - | - | -
Malate transport via proton symport (2 H) (periplasm) | 2 H+ [periplasm] + L-Malate [periplasm] -> 2 H+ [cytosol] + L-Malate [cytosol] | several | - | WP_013712595.1 | -
Methanol reversible transport via diffusion (periplasm) | Methanol [periplasm] <-> Methanol [cytosol] | several | - | none (spontaneous) | -
Nitrogen exchange, diffusion (periplasm) | Nitrogen [periplasm] <-> Nitrogen [cytosol] | several | - | - | -
Oxaloacetate transport via proton symport 2 H  periplasm | 2 H+ [periplasm] + Oxaloacetate [periplasm] -> 2 H+ [cytosol] + Oxaloacetate [cytosol] | several | - | WP_013712595.1 | -
Orotate transport via proton symport (2 H) (periplasm) | 2 H+ [periplasm] + Orotate [periplasm] -> 2 H+ [cytosol] + Orotate [cytosol] | several | - | WP_013712595.1 | -
Phosphatidate transport via ABC system (n-C14:1, periplasm) | ATP [cytosol] + H2O [cytosol] + 1,2-ditetradec-7-enoyl-sn-glycerol 3-phosphate [cytosol] -> ADP [cytosol] + H+ [cytosol] + Phosphate [cytosol] + 1,2-ditetradec-7-enoyl-sn-glycerol 3-phosphate [periplasm] | several | - | WP_041467089.1 | -
Phosphatidate transport via ABC system (n-C16:1, periplasm) | ATP [cytosol] + H2O [cytosol] + 1,2-dihexadec-9-enoyl-sn-glycerol 3-phosphate [cytosol] -> ADP [cytosol] + H+ [cytosol] + Phosphate [cytosol] + 1,2-dihexadec-9-enoyl-sn-glycerol 3-phosphate [periplasm] | several | - | WP_041467089.1 | -
Phosphatidylethanolamine transport via ABC system (n-C12:0, periplasm) | ATP [cytosol] + H2O [cytosol] + Phosphatidylethanolamine (didodecanoyl, n-C12:0) [cytosol] -> ADP [cytosol] + H+ [cytosol] + Phosphate [cytosol] + Phosphatidylethanolamine (didodecanoyl, n-C12:0) [periplasm] | several | - | WP_041467089.1 | -
Phosphatidylethanolamine transport via ABC system (n-C14:0, periplasm) | ATP [cytosol] + H2O [cytosol] + Phosphatidylethanolamine (ditetradecanoyl, n-C14:0) [cytosol] -> ADP [cytosol] + H+ [cytosol] + Phosphate [cytosol] + Phosphatidylethanolamine (ditetradecanoyl, n-C14:0) [periplasm] | several | - | WP_041467089.1 | -
Phosphatidylethanolamine transport via ABC system (n-C14:1, periplasm) | ATP [cytosol] + H2O [cytosol] + Phosphatidylethanolamine (ditetradec-7-enoyl, n-C14:1) [cytosol] -> ADP [cytosol] + H+ [cytosol] + Phosphate [cytosol] + Phosphatidylethanolamine (ditetradec-7-enoyl, n-C14:1) [periplasm] | several | - | WP_041467089.1 | -
Phosphatidylethanolamine transport via ABC system (n-C16:0, periplasm) | ATP [cytosol] + H2O [cytosol] + Phosphatidylethanolamine (dihexadecanoyl, n-C16:0) [cytosol] -> ADP [cytosol] + H+ [cytosol] + Phosphate [cytosol] + Phosphatidylethanolamine (dihexadecanoyl, n-C16:0) [periplasm] | several | - | WP_041467089.1 | -
Phosphatidylethanolamine transport via ABC system (n-C16:1, periplasm) | ATP [cytosol] + H2O [cytosol] + Phosphatidylethanolamine (dihexadec-9enoyl, n-C16:1) [cytosol] -> ADP [cytosol] + H+ [cytosol] + Phosphate [cytosol] + Phosphatidylethanolamine (dihexadec-9enoyl, n-C16:1) [periplasm] | several | - | WP_041467089.1 | -
Phosphatidylethanolamine transport via ABC system (n-C18:0, periplasm) | ATP [cytosol] + H2O [cytosol] + Phosphatidylethanolamine (dioctadecanoyl, n-C18:0) [cytosol] -> ADP [cytosol] + H+ [cytosol] + Phosphate [cytosol] + Phosphatidylethanolamine (dioctadecanoyl, n-C18:0) [periplasm] | several | - | WP_041467089.1 | -
Phosphatidylethanolamine transport via ABC system (n-C18:1, periplasm) | ATP [cytosol] + H2O [cytosol] + Phosphatidylethanolamine (dioctadec-11-enoyl, n-C18:1) [cytosol] -> ADP [cytosol] + H+ [cytosol] + Phosphate [cytosol] + Phosphatidylethanolamine (dioctadec-11-enoyl, n-C18:1) [periplasm] | several | - | WP_041467089.1 | -
Phosphatidylglycerol transport via ABC system (n-C12:0, periplasm) | ATP [cytosol] + H2O [cytosol] + Phosphatidylglycerol (didodecanoyl, n-C12:0) [cytosol] -> ADP [cytosol] + H+ [cytosol] + Phosphate [cytosol] + Phosphatidylglycerol (didodecanoyl, n-C12:0) [periplasm] | several | - | WP_041467089.1 | -
Phosphatidylglycerol transport via ABC system (n-C14:0, periplasm) | ATP [cytosol] + H2O [cytosol] + Phosphatidylglycerol (ditetradecanoyl, n-C14:0) [cytosol] -> ADP [cytosol] + H+ [cytosol] + Phosphate [cytosol] + Phosphatidylglycerol (ditetradecanoyl, n-C14:0) [periplasm] | several | - | WP_041467089.1 | -
Phosphatidylglycerol transport via ABC system (n-C14:1, periplasm) | ATP [cytosol] + H2O [cytosol] + Phosphatidylglycerol (ditetradec-7-enoyl, n-C14:1) [cytosol] -> ADP [cytosol] + H+ [cytosol] + Phosphate [cytosol] + Phosphatidylglycerol (ditetradec-7-enoyl, n-C14:1) [periplasm] | several | - | WP_041467089.1 | -
Phosphatidylglycerol transport via ABC system (n-C16:0, periplasm) | ATP [cytosol] + H2O [cytosol] + Phosphatidylglycerol (dihexadecanoyl, n-C16:0) [cytosol] -> ADP [cytosol] + H+ [cytosol] + Phosphate [cytosol] + Phosphatidylglycerol (dihexadecanoyl, n-C16:0) [periplasm] | several | - | WP_041467089.1 | -
Phosphatidylglycerol transport via ABC system (n-C16:1, periplasm) | ATP [cytosol] + H2O [cytosol] + Phosphatidylglycerol (dihexadec-9-enoyl, n-C16:1) [cytosol] -> ADP [cytosol] + H+ [cytosol] + Phosphate [cytosol] + Phosphatidylglycerol (dihexadec-9-enoyl, n-C16:1) [periplasm] | several | - | WP_041467089.1 | -
Phosphatidylglycerol transport via ABC system (n-C18:0, periplasm) | ATP [cytosol] + H2O [cytosol] + Phosphatidylglycerol (dioctadecanoyl, n-C18:0) [cytosol] -> ADP [cytosol] + H+ [cytosol] + Phosphate [cytosol] + Phosphatidylglycerol (dioctadecanoyl, n-C18:0) [periplasm] | several | - | WP_041467089.1 | -
Phosphatidylglycerol transport via ABC system (n-C18:1, periplasm) | ATP [cytosol] + H2O [cytosol] + Phosphatidylglycerol (dioctadec-11-enoyl, n-C18:1) [cytosol] -> ADP [cytosol] + H+ [cytosol] + Phosphate [cytosol] + Phosphatidylglycerol (dioctadec-11-enoyl, n-C18:1) [periplasm] | several | - | WP_041467089.1 | -
Phosphatidylglycerophosphate transport via ABC system (n-C12:0, periplasm) | ATP [cytosol] + H2O [cytosol] + Phosphatidylglycerophosphate (didodecanoyl, n-C12:0) [cytosol] -> ADP [cytosol] + H+ [cytosol] + Phosphate [cytosol] + Phosphatidylglycerophosphate (didodecanoyl, n-C12:0) [periplasm] | several | - | WP_041467089.1 | -
Phosphatidylglycerophosphate transport via ABC system (n-C14:0, periplasm) | ATP [cytosol] + H2O [cytosol] + Phosphatidylglycerophosphate (ditetradecanoyl, n-C14:0) [cytosol] -> ADP [cytosol] + H+ [cytosol] + Phosphate [cytosol] + Phosphatidylglycerophosphate (ditetradecanoyl, n-C14:0) [periplasm] | several | - | WP_041467089.1 | -
Phosphatidylglycerophosphate transport via ABC system (n-C14:1, periplasm) | ATP [cytosol] + H2O [cytosol] + Phosphatidylglycerophosphate (ditetradec-7-enoyl, n-C14:1) [cytosol] -> ADP [cytosol] + H+ [cytosol] + Phosphate [cytosol] + Phosphatidylglycerophosphate (ditetradec-7-enoyl, n-C14:1) [periplasm] | several | - | WP_041467089.1 | -
Phosphatidylglycerophosphate transport via ABC system (n-C16:0, periplasm) | ATP [cytosol] + H2O [cytosol] + Phosphatidylglycerophosphate (dihexadecanoyl, n-C16:0) [cytosol] -> ADP [cytosol] + H+ [cytosol] + Phosphate [cytosol] + Phosphatidylglycerophosphate (dihexadecanoyl, n-C16:0) [periplasm] | several | - | WP_041467089.1 | -
Phosphatidylglycerophosphate transport via ABC system (n-C16:1, periplasm) | ATP [cytosol] + H2O [cytosol] + Phosphatidylglycerophosphate (dihexadec-9-enoyl, n-C16:1) [cytosol] -> ADP [cytosol] + H+ [cytosol] + Phosphate [cytosol] + Phosphatidylglycerophosphate (dihexadec-9-enoyl, n-C16:1) [periplasm] | several | - | WP_041467089.1 | -
Phosphatidylglycerophosphate transport via ABC system (n-C18:0, periplasm) | ATP [cytosol] + H2O [cytosol] + Phosphatidylglycerophosphate (dioctadecanoyl, n-C18:0) [cytosol] -> ADP [cytosol] + H+ [cytosol] + Phosphate [cytosol] + Phosphatidylglycerophosphate (dioctadecanoyl, n-C18:0) [periplasm] | several | - | WP_041467089.1 | -
Phosphatidylglycerophosphate transport via ABC system (n-C18:1, periplasm) | ATP [cytosol] + H2O [cytosol] + Phosphatidylglycerophosphate (dioctadec-11-enoyl, n-C18:1) [cytosol] -> ADP [cytosol] + H+ [cytosol] + Phosphate [cytosol] + Phosphatidylglycerophosphate (dioctadec-11-enoyl, n-C18:1) [periplasm] | several | - | WP_041467089.1 | -
Protoheme transport via ABC system (periplasm) | ATP [cytosol] + H2O [cytosol] + Protoheme [cytosol] -> ADP [cytosol] + H+ [cytosol] + Phosphate [cytosol] + Protoheme [periplasm] | several | 3.6.3.41 | yajC [WP_013712254_1] and WP_013712557.1 and WP_013712929.1 | -
Na+/Propionate symporter (periplasm) | Sodium [periplasm] + Propionate (n-C3:0) [periplasm] -> Sodium [cytosol] + Propionate (n-C3:0) [cytosol] | several | - | - | -
Putrescine transport via ABC system (periplasm) | ATP [cytosol] + H2O [cytosol] + Putrescine [periplasm] -> ADP [cytosol] + H+ [cytosol] + Phosphate [cytosol] + Putrescine [cytosol] | several | 3.6.3.31 | WP_013713002.1 | -
Putrescine/ornithine antiporter (periplasm) | Ornithine [cytosol] + Putrescine [periplasm] <-> Putrescine [cytosol] + Ornithine [periplasm] | several | - | - | -
Arginine/ornithine antiporter (periplasm) | Ornithine [cytosol] + L-Arginine [periplasm] <-> L-Arginine [cytosol] + Ornithine [periplasm] | several | - | WP_013713102.1 | -
Arginine/agmatine antiport (periplasm) | Agmatine [cytosol] + L-Arginine [periplasm] <-> L-Arginine [cytosol] + Agmatine [periplasm] | several | - | - | -
L-arginine transport out via proton antiport (cytoplasm to periplasm) | L-Arginine [cytosol] + H+ [periplasm] -> H+ [cytosol] + L-Arginine [periplasm] | several | - | - | -
Succinate transport via proton symport (2 H) (periplasm) | 2 H+ [periplasm] + Succinate [periplasm] -> 2 H+ [cytosol] + Succinate [cytosol] | several | - | WP_013712595.1 | -
L-tyrosine reversible transport via proton symport (periplasm) | H+ [periplasm] + L-Tyrosine [periplasm] <-> H+ [cytosol] + L-Tyrosine [cytosol] | several | - | WP_013712175.1 | -
UHBZ1t LPAREN pp RPAREN | H+ [periplasm] + 4-Hydroxybenzoate [periplasm] <-> 4-Hydroxybenzoate [cytosol] + H+ [cytosol] | several | - | - | -
Uridine transport in via proton symport (periplasm) | H+ [periplasm] + Uridine [periplasm] <-> H+ [cytosol] + Uridine [cytosol] | several | - | - | -
L-valine reversible transport via proton symport (periplasm) | H+ [periplasm] + L-Valine [periplasm] <-> H+ [cytosol] + L-Valine [cytosol] | several | - | WP_013712300.1 | -

Genes: WP_013713102.1, WP_013712595.1, WP_013712870.1, WP_013712836.1, MarsBar_RS03810, WP_013712300.1, WP_041467089.1, yajC, WP_013712557.1, WP_013712929.1, WP_013713002.1, WP_013712175.1

Subsystem: Transport, Inner Membrane